# Sulfur relay system - Acidilobus sp. 7A
KEGG pathway acia04122
Organism: Acidilobus sp. 7A (Prokaryotes > Archaea > Thermoproteota > Acidilobus)
Derived from the reference map by orthology, which does not show that the pathway is active here.
Class: Genetic Information Processing > Folding, sorting and degradation

## Genes
SE86_07685: SirA family protein [K04085; EC 2.8.1.-]
SE86_05815: hypothetical protein [K04085; EC 2.8.1.-]
SE86_04375: hypothetical protein [K03636]
SE86_03745: molybdopterin converting factor, small subunit [K03636]
SE86_00015: molybdenum cofactor biosynthesis protein MoaC [K03637; EC 4.6.1.17]
SE86_06115: molybdopterin biosynthesis protein MogA [K03638; EC 2.7.7.75]
SE86_05615: metalloprotease, containing Jab1/MPN domain protein [K21140; EC 3.13.1.6]
